FMN biosynthesis in Aspergillus felis

Class: Cofactor biosynthesis. Proteins placed by automatic annotation (unreviewed entries).

Sub-pathway: FMN from riboflavin (ATP route)
Step 1 of 1: riboflavin kinase (EC 2.7.1.26). Genes: CNMCM7691_007945 (A0A8H6QMN5)
  riboflavin + ATP = FMN + ADP + H(+) [RHEA:14357]
